Organism: Methylacidiphilum caldifontis. Proteins placed by automatic annotation (unreviewed entries).

Sub-pathway: IMP from 5-formamido-1-(5-phospho-D-ribosyl)imidazole-4-carboxamide
Step 1 of 1: IMP cyclohydrolase (EC 3.5.4.10); phosphoribosylaminoimidazolecarboxamide formyltransferase (EC 2.1.2.3). Genes: purH (A7Q10_04285, A0A4Y8PJF4)
  IMP + H2O = 5-formamido-1-(5-phospho-D-ribosyl)imidazole-4-carboxamide [RHEA:18445]
  (6R)-10-formyltetrahydrofolate + 5-amino-1-(5-phospho-beta-D-ribosyl)imidazole-4-carboxamide = 5-formamido-1-(5-phospho-D-ribosyl)imidazole-4-carboxamide + (6S)-5,6,7,8-tetrahydrofolate [RHEA:22192]

Sub-pathway: N(1)-(5-phospho-D-ribosyl)glycinamide from 5-phospho-alpha-D-ribose 1-diphosphate
Step 1 of 2: amidophosphoribosyltransferase (EC 2.4.2.14). Genes: purF (A7Q10_02485, A0A4Y8PA84)
  5-phospho-beta-D-ribosylamine + L-glutamate + diphosphate = 5-phospho-alpha-D-ribose 1-diphosphate + L-glutamine + H2O [RHEA:14905]
Step 2 of 2: phosphoribosylamine--glycine ligase (EC 6.3.4.13). Genes: purD (A7Q10_04740, A0A4Y8PGD7)
  5-phospho-beta-D-ribosylamine + glycine + ATP = N(1)-(5-phospho-beta-D-ribosyl)glycinamide + ADP + phosphate + H(+) [RHEA:17453]

Sub-pathway: N(2)-formyl-N(1)-(5-phospho-D-ribosyl)glycinamide from N(1)-(5-phospho-D-ribosyl)glycinamide (10-formyl THF route)
Step 1 of 1: phosphoribosylglycinamide formyltransferase 1 (EC 2.1.2.2). Genes: purN (A7Q10_03430, A0A4Y8PHU2)
  N(1)-(5-phospho-beta-D-ribosyl)glycinamide + (6R)-10-formyltetrahydrofolate = N(2)-formyl-N(1)-(5-phospho-beta-D-ribosyl)glycinamide + (6S)-5,6,7,8-tetrahydrofolate + H(+) [RHEA:15053]

Sub-pathway: 5-amino-1-(5-phospho-D-ribosyl)imidazole from N(2)-formyl-N(1)-(5-phospho-D-ribosyl)glycinamide
Step 1 of 2: phosphoribosylformylglycinamidine synthase (EC 6.3.5.3). Genes: purL (A7Q10_09580, A0A4Y8PA88), purS (A7Q10_09330, A0A4Y8PCP4)
  N(2)-formyl-N(1)-(5-phospho-beta-D-ribosyl)glycinamide + L-glutamine + ATP + H2O = 2-formamido-N(1)-(5-O-phospho-beta-D-ribosyl)acetamidine + L-glutamate + ADP + phosphate + H(+) [RHEA:17129]
Step 1 of 2: phosphoribosylformylglycinamidine synthase (EC 6.3.5.3); glutaminase (EC 3.5.1.2). Genes: purQ (A7Q10_09325, A0A4Y8P9Z9)
  N(2)-formyl-N(1)-(5-phospho-beta-D-ribosyl)glycinamide + L-glutamine + ATP + H2O = 2-formamido-N(1)-(5-O-phospho-beta-D-ribosyl)acetamidine + L-glutamate + ADP + phosphate + H(+) [RHEA:17129]
  L-glutamine + H2O = L-glutamate + NH4(+) [RHEA:15889]
Step 2 of 2: phosphoribosylformylglycinamidine cyclo-ligase (EC 6.3.3.1). Genes: purM (A7Q10_02490, A0A4Y8P7L0)
  2-formamido-N(1)-(5-O-phospho-beta-D-ribosyl)acetamidine + ATP = 5-amino-1-(5-phospho-beta-D-ribosyl)imidazole + ADP + phosphate + H(+) [RHEA:23032]

Sub-pathway: 5-amino-1-(5-phospho-D-ribosyl)imidazole-4-carboxylate from 5-amino-1-(5-phospho-D-ribosyl)imidazole (N5-CAIR route)
Step 1 of 2: 5-(carboxyamino)imidazole ribonucleotide synthase (EC 6.3.4.18). Genes: purK (A7Q10_09400, A0A4Y8P9W9)
  5-amino-1-(5-phospho-beta-D-ribosyl)imidazole + hydrogencarbonate + ATP = 5-carboxyamino-1-(5-phospho-D-ribosyl)imidazole + ADP + phosphate + 2 H(+) [RHEA:19317]
Step 2 of 2: 5-(carboxyamino)imidazole ribonucleotide mutase (EC 5.4.99.18). Genes: purE (A7Q10_09405, A0A4Y8PAG9)
  5-carboxyamino-1-(5-phospho-D-ribosyl)imidazole + H(+) = 5-amino-1-(5-phospho-D-ribosyl)imidazole-4-carboxylate [RHEA:13193]

Sub-pathway: 5-amino-1-(5-phospho-D-ribosyl)imidazole-4-carboxamide from 5-amino-1-(5-phospho-D-ribosyl)imidazole-4-carboxylate
Step 1 of 2: phosphoribosylaminoimidazolesuccinocarboxamide synthase (EC 6.3.2.6). Genes: purC (A7Q10_00335, A0A4Y8PGP2)
  5-amino-1-(5-phospho-D-ribosyl)imidazole-4-carboxylate + L-aspartate + ATP = (2S)-2-[5-amino-1-(5-phospho-beta-D-ribosyl)imidazole-4-carboxamido]succinate + ADP + phosphate + 2 H(+) [RHEA:22628]
Step 2 of 2: adenylosuccinate lyase (EC 4.3.2.2). Genes: A7Q10_09335 (A0A4Y8PA69)
  N(6)-(1,2-dicarboxyethyl)-AMP = fumarate + AMP [RHEA:16853]
  (2S)-2-[5-amino-1-(5-phospho-beta-D-ribosyl)imidazole-4-carboxamido]succinate = 5-amino-1-(5-phospho-beta-D-ribosyl)imidazole-4-carboxamide + fumarate [RHEA:23920]

Pathway: IMP biosynthesis via de novo pathway (purine metabolism) in Methylacidiphilum caldifontis.
